One subsystem of AGORA2 Alkalibaculum bacchi DSM 22112 Ga0244545 101, a genome-scale metabolic model of Alkalibaculum bacchi DSM 22112 Ga0244545 101, version 2.01: 8 reactions and 7 genes.

reaction | equation | compartment | EC | gene rule | PMID
5aizc decarboxylase | 5-amino-1-(5-phospho-D-ribosyl)imidazole-4-carboxylate + H+ => 5-amino-1-(5-phospho-D-ribosyl)imidazole + CO2 | cytosol | 4.1.1.21 | (unknown gene and DES36_RS04465) or DES36_RS04465 | -
Purine-Nucleoside Phosphorylase (Deoxyadenosine) | 2-deoxyadenosine + phosphate <=> 2-Deoxy-D-ribose 1-phosphate + Adenine | cytosol | 2.4.2.1 | DES36_RS11905 or DES36_RS09010 | -
Purine-Nucleoside Phosphorylase (Deoxyguanosine) | Deoxyguanosine + phosphate <=> 2-Deoxy-D-ribose 1-phosphate + Guanine | cytosol | 2.4.2.1, 2.4.2.4 | DES36_RS11905 or DES36_RS09010 | -
Purine-Nucleoside Phosphorylase (Deoxyinosine) | Deoxyinosine + phosphate <=> 2-Deoxy-D-ribose 1-phosphate + Hypoxanthine | cytosol | 2.4.2.1, 2.4.2.4 | DES36_RS09010 or DES36_RS11905 | -
Purine-Nucleoside Phosphorylase (Inosine) | Inosine + phosphate <=> Hypoxanthine + alpha-D-Ribose 1-phosphate | cytosol | 2.4.2.1, 2.4.2.15 | DES36_RS09010 or DES36_RS11905 | -
Purine-Nucleoside Phosphorylase (Guanosine) | Guanosine + phosphate <=> Guanine + alpha-D-Ribose 1-phosphate | cytosol | 2.4.2.1, 2.4.2.15 | DES36_RS09010 or DES36_RS11905 | -
Xanthine phosphoribosyltransferase, reversible | Diphosphate + Xanthosine 5-phosphate <=> 5-Phospho-alpha-D-ribose 1-diphosphate + Xanthine | cytosol | 2.4.2.22, 2.4.2.8 | DES36_RS04575 or DES36_RS13945 | -
Xanthine:NAD+ Oxidoreductase | H2O + NAD+ + Xanthine => H+ + NADH + Urate | cytosol | 1.17.1.4 | (DES36_RS11185 or DES36_RS06150) and unknown gene and DES36_RS06150 | -

Subsystem: Purine catabolism